Methane metabolism - Aphanizomenon flos-aquae
KEGG pathway aflo00680
Organism: Aphanizomenon flos-aquae (Prokaryotes > Bacteria > Cyanobacteriota > Aphanizomenon)
Genes are placed on KEGG's reference pathway by orthology. The organism may not use every step.
Only part of this genome's gene assignments is listed here.
Class: Metabolism > Energy metabolism

[Formaldehyde assimilation, xylulose monophosphate pathway (module M00344, partly present)]
Step 1: Formaldehyde => Glycerone. Reaction R01440.
Step 2: Glycerone => Glycerone phosphate. Reaction R01011.
Step 3: Glycerone phosphate <=> D-Fructose 1,6-bisphosphate. D-Fructose 1,6-bisphosphate <=> Glycerone phosphate + D-Glyceraldehyde 3-phosphate (R01068, EC 4.1.2.13). Catalysed by fructose-bisphosphate aldolase, class II: fba (HEQ12_01730).
Step 4: D-Fructose 1,6-bisphosphate => D-Fructose 6-phosphate. D-Fructose 1,6-bisphosphate + H2O <=> D-Fructose 6-phosphate + Orthophosphate (R00762, EC 3.1.3.11). Catalysed by fructose-1,6-bisphosphatase I: fbp (HEQ12_13520); fructose-1,6-bisphosphatase II / sedoheptulose-1,7-bisphosphatase: glpX (HEQ12_19970).

[Further reactions]
  Glycine => L-Serine. 5,10-Methylenetetrahydrofolate + Glycine + H2O <=> Tetrahydrofolate + L-Serine (R00945, EC 2.1.2.1). Catalysed by glycine hydroxymethyltransferase: HEQ12_13345.
  L-Serine => Hydroxypyruvate. L-Serine + Glyoxylate <=> Hydroxypyruvate + Glycine (R00588, EC 2.6.1.45). Catalysed by alanine-glyoxylate transaminase / serine-glyoxylate transaminase / serine-pyruvate transaminase: HEQ12_19575.
  2-Phospho-D-glycerate <=> Phosphoenolpyruvate. 2-Phospho-D-glycerate <=> Phosphoenolpyruvate + H2O (R00658, EC 4.2.1.11). Catalysed by enolase 1/2/3: eno (HEQ12_06410).
  Phosphoenolpyruvate => Oxaloacetate. Orthophosphate + Oxaloacetate <=> H2O + Phosphoenolpyruvate + CO2 (R00345, EC 4.1.1.31). Catalysed by phosphoenolpyruvate carboxylase: ppc (HEQ12_08930).
  Acetate <=> Acetyl phosphate. ATP + Acetate <=> ADP + Acetyl phosphate (R00315, EC 2.7.2.1). Catalysed by acetate kinase: HEQ12_00480.
  Acetate <=> Acetyl-CoA. ATP + Acetate + CoA <=> AMP + Diphosphate + Acetyl-CoA (R00235, EC 6.2.1.1). Catalysed by acetyl-CoA synthetase: acs (HEQ12_13600).
  5-Amino-6-(1-D-ribitylamino)uracil => 5-Amino-5-(4-hydroxybenzyl)-6-(D-ribitylimino)-5,6-dihydrouracil. 5-Amino-6-(1-D-ribitylamino)uracil + L-Tyrosine + S-Adenosyl-L-methionine <=> 5-Amino-5-(4-hydroxybenzyl)-6-(D-ribitylimino)-5,6-dihydrouracil + Iminoglycine + L-Methionine + 5'-Deoxyadenosine (R12161, EC 2.5.1.147). Catalysed by 5-amino-6-(D-ribitylamino)uracil---L-tyrosine 4-hydroxyphenyl transferase: cofH (HEQ12_13685).
  5-Amino-5-(4-hydroxybenzyl)-6-(D-ribitylimino)-5,6-dihydrouracil => 7,8-Didemethyl-8-hydroxy-5-deazariboflavin. 5-Amino-5-(4-hydroxybenzyl)-6-(D-ribitylimino)-5,6-dihydrouracil + S-Adenosyl-L-methionine <=> 7,8-Didemethyl-8-hydroxy-5-deazariboflavin + Ammonia + L-Methionine + 5'-Deoxyadenosine (R12162, EC 4.3.1.32). Catalysed by 7,8-didemethyl-8-hydroxy-5-deazariboflavin synthase: cofG (HEQ12_01465).
  (2R)-O-Phospho-3-sulfolactate => (2R)-3-Sulfolactate. (2R)-O-Phospho-3-sulfolactate + H2O <=> (2R)-3-Sulfolactate + Orthophosphate (R05789, EC 3.1.3.71). Catalysed by 2-phosphosulfolactate phosphatase: HEQ12_09060.
  D-Fructose 6-phosphate => D-Fructose 1,6-bisphosphate. ATP + D-Fructose 6-phosphate <=> ADP + D-Fructose 1,6-bisphosphate (R00756, EC 2.7.1.11). Catalysed by ATP-dependent phosphofructokinase / diphosphate-dependent phosphofructokinase: HEQ12_11590.
  3-Phospho-D-glycerate => 3-Phosphonooxypyruvate. 3-Phospho-D-glycerate + NAD+ <=> 3-Phosphonooxypyruvate + NADH + H+ (R01513, EC 1.1.1.95). Catalysed by D-3-phosphoglycerate dehydrogenase / 2-oxoglutarate reductase: HEQ12_14580.
  L-Serine => 5,10-Methylenetetrahydromethanopterin. L-Serine + 5,6,7,8-Tetrahydromethanopterin <=> 5,10-Methylenetetrahydromethanopterin + Glycine + H2O (R09099, EC 2.1.2.1). Catalysed by glycine hydroxymethyltransferase: HEQ12_13345.
  2-Phospho-D-glycerate <=> 3-Phospho-D-glycerate (R01518, EC 5.4.2.12). Catalysed by 2,3-bisphosphoglycerate-independent phosphoglycerate mutase: HEQ12_04770.
  Pyruvate => Phosphoenolpyruvate. ATP + Pyruvate + H2O <=> AMP + Phosphoenolpyruvate + Orthophosphate (R00199, EC 2.7.9.2). Catalysed by pyruvate, water dikinase: HEQ12_03060, HEQ12_04215, ppsA (HEQ12_11810).
  S-(Hydroxymethyl)glutathione => S-Formylglutathione. S-(Hydroxymethyl)glutathione + NAD+ <=> S-Formylglutathione + NADH + H+ (R06983, EC 1.1.1.284). Catalysed by S-(hydroxymethyl)glutathione dehydrogenase / alcohol dehydrogenase: HEQ12_13785.
